# Toluene degradation - Kyrpidia spormannii
KEGG pathway kyr00623
Organism: Kyrpidia spormannii (Prokaryotes > Bacteria > Bacilli > Kyrpidia)
The steps and any description are KEGG's general ones. This genome's genes are matched to them by orthology.
Class: Metabolism > Xenobiotics biodegradation and metabolism

Reactions
* Toluene => o-Cresol. Toluene + Oxygen + NADH + H+ <=> o-Cresol + NAD+ + H2O (R03560, EC 1.14.13.243). Catalysed by phenol/toluene 2-monooxygenase (NADH) P3/A3: CVV65_10610, CVV65_11330; phenol/toluene 2-monooxygenase (NADH) P1/A1: CVV65_10620, CVV65_11340; phenol/toluene 2-monooxygenase (NADH) P2/A2: CVV65_10615, CVV65_11335.
* o-Cresol => 2,3-Dihydroxytoluene. o-Cresol + Oxygen + NADH + H+ <=> 2,3-Dihydroxytoluene + NAD+ + H2O (R03608, EC 1.14.13.243). Catalysed by phenol/toluene 2-monooxygenase (NADH) P3/A3: CVV65_10610, CVV65_11330; phenol/toluene 2-monooxygenase (NADH) P1/A1: CVV65_10620, CVV65_11340; phenol/toluene 2-monooxygenase (NADH) P2/A2: CVV65_10615, CVV65_11335.
* 3-Chloro-2-methyldienelactone => 3-Chloro-2-methylmaleylacetate. 3-Chloro-2-methyldienelactone + H2O <=> 3-Chloro-2-methylmaleylacetate (R09220, EC 3.1.1.45). Catalysed by carboxymethylenebutenolidase: CVV65_11145.
* 2-Chloro-5-methyl-cis-dienelactone => 2-Chloro-5-methylmaleylacetate. 2-Chloro-5-methyl-cis-dienelactone + H2O <=> 2-Chloro-5-methylmaleylacetate (R09222, EC 3.1.1.45). Catalysed by carboxymethylenebutenolidase: CVV65_11145.
